Alanine, aspartate and glutamate metabolism - Mycobacterium novum
KEGG pathway mnm00250
Organism: Mycobacterium novum (Prokaryotes > Bacteria > Actinomycetota > Mycobacterium)
The steps and any description are KEGG's general ones. This genome's genes are matched to them by orthology.
Only part of this genome's gene assignments is listed here.
Class: Metabolism > Amino acid metabolism

[GABA (gamma-Aminobutyrate) shunt (module M00027, complete in this genome)]
Step 1: L-Glutamate => 4-Aminobutanoate. L-Glutamate <=> 4-Aminobutanoate + CO2 (R00261, EC 4.1.1.15). Catalysed by glutamate decarboxylase: gadB (MNVM_28260).
Step 2: 4-Aminobutanoate <=> Succinate semialdehyde. 4-Aminobutanoate + 2-Oxoglutarate <=> Succinate semialdehyde + L-Glutamate (R01648, EC 2.6.1.19). Catalysed by 4-aminobutyrate aminotransferase / (S)-3-amino-2-methylpropionate transaminase / 5-aminovalerate transaminase: gabT (MNVM_36730).
Step 3: Succinate semialdehyde => Succinate. Succinate semialdehyde + NAD+ + H2O <=> Succinate + NADH + H+ (R00713, EC 1.2.1.16). Catalysed by succinate-semialdehyde dehydrogenase / glutarate-semialdehyde dehydrogenase: gabD1 (MNVM_16050), gabD2_2 (MNVM_24340). Alternatively: Succinate semialdehyde + NADP+ + H2O <=> Succinate + NADPH + H+ (R00714, EC 1.2.1.16, 1.2.1.79). Catalysed by succinate-semialdehyde dehydrogenase / glutarate-semialdehyde dehydrogenase: gabD1, gabD2_2.

[Further reactions]
- L-Glutamate <=> Ammonia + 2-Oxoglutarate. L-Glutamate + NAD+ + H2O <=> 2-Oxoglutarate + Ammonia + NADH + H+ (R00243, EC 1.4.1.2). Catalysed by glutamate dehydrogenase: gdh (MNVM_04570).
- L-Glutamate <=> Ammonia + 2-Oxoglutarate. L-Glutamate + NADP+ + H2O <=> 2-Oxoglutarate + Ammonia + NADPH + H+ (R00248, EC 1.4.1.13, 1.4.1.4). Catalysed by glutamate dehydrogenase (NADP+): MNVM_08890; glutamate synthase (NADPH) large chain: gltB (MNVM_20070); glutamate synthase (NADPH) small chain: gltD (MNVM_20080).
- L-Glutamine + 2-Oxoglutarate => L-Glutamate. 2 L-Glutamate + NADP+ <=> L-Glutamine + 2-Oxoglutarate + NADPH + H+ (R00114, EC 1.4.1.13). Catalysed by glutamate synthase (NADPH) large chain: gltB; glutamate synthase (NADPH) small chain: gltD.
- L-Glutamate => L-Glutamine. ATP + L-Glutamate + Ammonia <=> ADP + Orthophosphate + L-Glutamine (R00253, EC 6.3.1.2). Catalysed by glutamine synthetase: MNVM_01900, glnA (MNVM_01940), glnA1 (MNVM_20060), glnA4 (MNVM_34660).
- L-Glutamine => Ammonia + L-Glutamate. L-Glutamine + H2O <=> L-Glutamate + Ammonia (R00256, EC 3.5.1.2, 6.3.5.5). Catalysed by glutaminase: MNVM_05360; carbamoyl-phosphate synthase large subunit: carB (MNVM_37380); carbamoyl-phosphate synthase small subunit: carA (MNVM_37370); phosphoribosylformylglycinamidine synthase subunit PurQ / glutaminase: purQ (MNVM_25070).
- L-Glutamine => Carbamoyl phosphate. 2 ATP + L-Glutamine + HCO3- + H2O <=> 2 ADP + Orthophosphate + L-Glutamate + Carbamoyl phosphate (R00575, EC 6.3.5.5). Catalysed by carbamoyl-phosphate synthase large subunit: carB; carbamoyl-phosphate synthase small subunit: carA.
- 2-Oxoglutaramate => 2-Oxoglutarate. 2-Oxoglutaramate + H2O <=> 2-Oxoglutarate + Ammonia (R00269, EC 3.5.1.3). Catalysed by omega-amidase: MNVM_04520.
- L-Glutamine => D-Glucosamine 6-phosphate. L-Glutamine + D-Fructose 6-phosphate <=> L-Glutamate + D-Glucosamine 6-phosphate (R00768, EC 2.6.1.16). Catalysed by glutamine---fructose-6-phosphate transaminase (isomerizing): glmS (MNVM_28210).
- L-Glutamine => 5-Phosphoribosylamine. 5-Phosphoribosylamine + Diphosphate + L-Glutamate <=> L-Glutamine + 5-Phospho-alpha-D-ribose 1-diphosphate + H2O (R01072, EC 2.4.2.14). Catalysed by amidophosphoribosyltransferase: purF (MNVM_25140).
- L-Alanine <=> Pyruvate. L-Alanine + 2-Oxoglutarate <=> Pyruvate + L-Glutamate (R00258, EC 2.6.1.2). Catalysed by alanine-synthesizing transaminase: aspC (MNVM_14920).
- 2-Oxosuccinamate => Oxaloacetate. 2-Oxosuccinamate + H2O <=> Oxaloacetate + Ammonia (R00348, EC 3.5.1.3). Catalysed by omega-amidase: MNVM_04520.
- L-Aspartate => Oxaloacetate. L-Aspartate + H2O + Oxygen <=> Oxaloacetate + Ammonia + Hydrogen peroxide (R00357, EC 1.4.3.16). Catalysed by L-aspartate oxidase: nadB (MNVM_39000).
- L-Asparagine => L-Aspartate. L-Asparagine + H2O <=> L-Aspartate + Ammonia (R00485, EC 3.5.1.1). Catalysed by L-asparaginase: ansA (MNVM_38660).
- L-Aspartate <=> L-Asparagine. ATP + L-Aspartate + L-Glutamine + H2O <=> AMP + Diphosphate + L-Asparagine + L-Glutamate (R00578, EC 6.3.5.4). Catalysed by asparagine synthase (glutamine-hydrolysing): asnB_1 (MNVM_01710), asnB_2 (MNVM_24400).
- L-Aspartate => N6-(1,2-Dicarboxyethyl)-AMP. GTP + IMP + L-Aspartate <=> GDP + Orthophosphate + N6-(1,2-Dicarboxyethyl)-AMP (R01135, EC 6.3.4.4). Catalysed by adenylosuccinate synthase: purA (MNVM_14580).
- N6-(1,2-Dicarboxyethyl)-AMP => Fumarate. N6-(1,2-Dicarboxyethyl)-AMP <=> Fumarate + AMP (R01083, EC 4.3.2.2). Catalysed by adenylosuccinate lyase: purB (MNVM_24930).
- L-Aspartate => N-Carbamoyl-L-aspartate. Carbamoyl phosphate + L-Aspartate <=> Orthophosphate + N-Carbamoyl-L-aspartate (R01397, EC 2.1.3.2). Catalysed by aspartate carbamoyltransferase catalytic subunit: pyrB (MNVM_37340).
- L-Aspartate => N-(L-Arginino)succinate. ATP + L-Citrulline + L-Aspartate <=> AMP + Diphosphate + N-(L-Arginino)succinate (R01954, EC 6.3.4.5). Catalysed by argininosuccinate synthase: argG (MNVM_00330).
- N-(L-Arginino)succinate => Fumarate. N-(L-Arginino)succinate <=> Fumarate + L-Arginine (R01086, EC 4.3.2.1). Catalysed by argininosuccinate lyase: argH (MNVM_00320).

[Modules complete in this genome]
- GABA (gamma-Aminobutyrate) shunt (M00027)
